MapMan bin: Coenzyme metabolism > chlorophyll metabolism > chlorophyll catabolism > 7-hydroxymethyl chlorophyll(ide) a reductase (HCAR)
Species: Trochodendron aralioides
Database: MapMan bin assignment (PLAZA 5.0)
Identifier: 7.13.2.3
Parent bin: Coenzyme metabolism > chlorophyll metabolism > chlorophyll catabolism

Genes assigned to this bin (1):
- TAR365G0583
